Organism: Amborella trichopoda
Source: MapMan bin assignment (PLAZA 5.0)

Subgroup 1 (2):
ATR0559G156, ATR0620G076

Subgroup 2 (1):
ATR1046G001

Subgroup 3 (1):
ATR0763G285

Subgroup 4 (1):
ATR0706G221

Subgroup 5 (1):
ATR0665G647

Subgroup 6 (1):
ATR0315G137

Subgroup 7 (1):
ATR0582G275

Subgroup 8 (7):
ATR0582G069, ATR0706G190, ATR0730G122, ATR0737G131, ATR0739G105, ATR0800G119, ATR1089G002

MapMan bin: Protein modification > phosphorylation > CMGC protein kinase superfamily > CDK protein kinase families
Identifier: 18.4.3.1
Parent bin: Protein modification > phosphorylation > CMGC protein kinase superfamily
Child terms with annotated genes: Protein modification > phosphorylation > CMGC protein kinase superfamily > CDK protein kinase families > protein kinase (CDKA) (2); Protein modification > phosphorylation > CMGC protein kinase superfamily > CDK protein kinase families > protein kinase (CDKB) (1); Protein modification > phosphorylation > CMGC protein kinase superfamily > CDK protein kinase families > protein kinase (CDKC) (1); Protein modification > phosphorylation > CMGC protein kinase superfamily > CDK protein kinase families > protein kinase (CDKD/CDK7) (1); Protein modification > phosphorylation > CMGC protein kinase superfamily > CDK protein kinase families > protein kinase (CDKE/CDK8) (1); Protein modification > phosphorylation > CMGC protein kinase superfamily > CDK protein kinase families > protein kinase (CDKF/CDK20) (1); Protein modification > phosphorylation > CMGC protein kinase superfamily > CDK protein kinase families > protein kinase (CDKG) (1); Protein modification > phosphorylation > CMGC protein kinase superfamily > CDK protein kinase families > protein kinase (CDK9) (7)
